Vitamins and Cofactor Biosynthesis in Nocardia asteroides NBRC 15531
Subsystem of EMBL GEMs Nocardia asteroides NBRC 15531, a genome-scale metabolic model of Nocardia asteroides NBRC 15531. It holds 6 reactions and 4 genes.
The model file names no subsystems; reactions are grouped by the subsystem or pathway that their identifiers have in BiGG, VMH, KEGG or MetaCyc, so a group may be only a fragment of its pathway.

1. Acyl Carrier Protein Synthase, EC 3.6.1.-
   Coenzyme A + H2O → 2 H+ + Pantetheine 4'-phosphate + Adenosine 3',5'-bisphosphate  (cytosol)
   Genes: EL493_RS05370

2. Hydroxymethylpyrimidine kinase (CTP)
   4-Amino-5-hydroxymethyl-2-methylpyrimidine + CTP → 4-Amino-2-methyl-5-phosphomethylpyrimidine + CDP + H+  (cytosol)
   Genes: thiD

3. Hydroxymethylpyrimidine kinase (UTP)
   4-Amino-5-hydroxymethyl-2-methylpyrimidine + UTP → 4-Amino-2-methyl-5-phosphomethylpyrimidine + H+ + UDP  (cytosol)
   Genes: thiD

4. Hydroxymethylpyrimidine kinase (GTP)
   4-Amino-5-hydroxymethyl-2-methylpyrimidine + GTP → 4-Amino-2-methyl-5-phosphomethylpyrimidine + GDP + H+  (cytosol)
   Genes: thiD

5. 2C-methyl-D-erythritol 2,4 cyclodiphosphate dehydratase
   2-C-methyl-D-erythritol 2,4-cyclodiphosphate + H+ + Ferredoxin (reduced form 4:2) → 1-hydroxy-2-methyl-2-(E)-butenyl 4-diphosphate + H2O + Ferredoxin (oxidized form 4:2)  (cytosol)
   Genes: ispG

6. Phosphopantothenate-cysteine ligase, EC 6.3.2.5
   D-4'-Phosphopantothenate + CTP + L-Cysteine → N-((R)-4-Phosphopantothenoyl)-L-cysteine + CDP + H+ + Phosphate  (cytosol)
   Genes: coaBC

Genes: EL493_RS05370, thiD, ispG, coaBC